Organism: Aphidius gifuensis. Proteins placed by automatic annotation (unreviewed entries).

Sub-pathway: nicotinate D-ribonucleotide from nicotinate
Step 1 of 1: nicotinate phosphoribosyltransferase (EC 6.3.4.21). Genes: HCN44_002139 (A0A834Y2L7)
  5-phospho-alpha-D-ribose 1-diphosphate + nicotinate + ATP + H2O = nicotinate beta-D-ribonucleotide + ADP + phosphate + diphosphate [RHEA:36163]

Sub-pathway: deamido-NAD(+) from nicotinate D-ribonucleotide
Step 1 of 1: nicotinate-nucleotide adenylyltransferase (EC 2.7.7.18). Genes: HCN44_002566 (A0A835CXS8)
  nicotinate beta-D-ribonucleotide + ATP + H(+) = deamido-NAD(+) + diphosphate [RHEA:22860]

Sub-pathway: NAD(+) from deamido-NAD(+) (L-Gln route)
Step 1 of 1: NAD(+) synthase (glutamine-hydrolyzing) (EC 6.3.5.1). Genes: HCN44_003024 (A0A834XK95)
  deamido-NAD(+) + L-glutamine + ATP + H2O = L-glutamate + AMP + diphosphate + NAD(+) + H(+) [RHEA:24384]

Sub-pathway: quinolinate from L-kynurenine
Step 1 of 3: kynurenine 3-monooxygenase (EC 1.14.13.9). Genes: HCN44_000548 (A0A834XQJ1)
  L-kynurenine + NADPH + O2 + H(+) = 3-hydroxy-L-kynurenine + NADP(+) + H2O [RHEA:20545]

Pathway: NAD(+) biosynthesis (cofactor biosynthesis) in Aphidius gifuensis.
